Organism: Moraxella pluranimalium. Proteins placed by automatic annotation (unreviewed entries).

Sub-pathway: (S)-dihydroorotate from bicarbonate
Step 1 of 3: carbamoyl-phosphate synthase (glutamine-hydrolyzing) (EC 6.3.5.5); glutaminase (EC 3.5.1.2). Genes: carA (B0680_00345, A0A1T0CW12)
  hydrogencarbonate + L-glutamine + 2 ATP + H2O = carbamoyl phosphate + L-glutamate + 2 ADP + phosphate + 2 H(+) [RHEA:18633]
  L-glutamine + H2O = L-glutamate + NH4(+) [RHEA:15889]
Step 1 of 3: carbamoyl-phosphate synthase (glutamine-hydrolyzing) (EC 6.3.5.5); carbamoyl-phosphate synthase (ammonia) (EC 6.3.4.16). Genes: carB (B0680_00335, A0A1T0CV79)
  hydrogencarbonate + L-glutamine + 2 ATP + H2O = carbamoyl phosphate + L-glutamate + 2 ADP + phosphate + 2 H(+) [RHEA:18633]
  hydrogencarbonate + NH4(+) + 2 ATP = carbamoyl phosphate + 2 ADP + phosphate + 2 H(+) [RHEA:18029]
Step 2 of 3: aspartate carbamoyltransferase (EC 2.1.3.2). Genes: pyrB (B0680_07105, A0A1T0CM71)
  carbamoyl phosphate + L-aspartate = N-carbamoyl-L-aspartate + phosphate + H(+) [RHEA:20013]
Step 3 of 3: dihydroorotase (EC 3.5.2.3). Genes: pyrC (B0680_02260, A0A1T0CTX9)
  (S)-dihydroorotate + H2O = N-carbamoyl-L-aspartate + H(+) [RHEA:24296]

Sub-pathway: orotate from (S)-dihydroorotate (quinone route)
Step 1 of 1: dihydroorotate dehydrogenase (quinone) (EC 1.3.5.2). Genes: pyrD (B0680_04180, A0A1T0CQQ0)
  (S)-dihydroorotate + a quinone = orotate + a quinol [RHEA:30187]

Sub-pathway: UMP from orotate
Step 1 of 2: orotate phosphoribosyltransferase (EC 2.4.2.10). Genes: pyrE (B0680_09125, A0A1T0CJU6)
  orotidine 5'-phosphate + diphosphate = orotate + 5-phospho-alpha-D-ribose 1-diphosphate [RHEA:10380]
Step 2 of 2: orotidine-5'-phosphate decarboxylase (EC 4.1.1.23). Genes: pyrF (B0680_00400, A0A1T0CVY1)
  orotidine 5'-phosphate + H(+) = UMP + CO2 [RHEA:11596]

Pathway: UMP biosynthesis via de novo pathway (pyrimidine metabolism) in Moraxella pluranimalium.
